A KEGG organism pathway
Organism: Candidatus Nitrosopumilus sediminis (Prokaryotes > Archaea > Nitrososphaerota > Nitrosopumilus)
The steps and any description are KEGG's general ones. This genome's genes are matched to them by orthology.

Reactions
Pyruvate <=> Acetyl-CoA. 2 Reduced ferredoxin + Acetyl-CoA + CO2 + 2 H+ <=> 2 Oxidized ferredoxin + Pyruvate + CoA (R01196, EC 1.2.7.11). Catalysed by 2-oxoglutarate/2-oxoacid ferredoxin oxidoreductase subunit alpha: NSED_02150; 2-oxoglutarate/2-oxoacid ferredoxin oxidoreductase subunit beta: NSED_02155.
Pyruvate <=> Phosphoenolpyruvate. ATP + Pyruvate + Orthophosphate <=> AMP + Phosphoenolpyruvate + Diphosphate (R00206, EC 2.7.9.1). Catalysed by pyruvate, orthophosphate dikinase: NSED_05420.
Oxaloacetate <=> (S)-Malate. (S)-Malate + NAD+ <=> Oxaloacetate + NADH + H+ (R00342, EC 1.1.1.37). Catalysed by malate dehydrogenase: NSED_01625, NSED_03450.
Acetyl phosphate => Acetate. Acetyl phosphate + H2O <=> Acetate + Orthophosphate (R00317, EC 3.6.1.7). Catalysed by acylphosphatase: NSED_00225.
Acetate <=> Acetyl adenylate. ATP + Acetate <=> Diphosphate + Acetyl adenylate (R00316, EC 6.2.1.1). Catalysed by acetyl-CoA synthetase: NSED_04840, NSED_03630.
Acetyl adenylate <=> Acetyl-CoA. Acetyl adenylate + CoA <=> AMP + Acetyl-CoA (R00236, EC 6.2.1.1). Catalysed by acetyl-CoA synthetase: NSED_04840, NSED_03630.
Acetyl-CoA => Acetoacetyl-CoA. 2 Acetyl-CoA <=> CoA + Acetoacetyl-CoA (R00238, EC 2.3.1.9). Catalysed by acetyl-CoA C-acetyltransferase: NSED_04630, NSED_08890.
Acetyl-CoA => alpha-Isopropylmalate. alpha-Isopropylmalate + CoA <=> Acetyl-CoA + 3-Methyl-2-oxobutanoic acid + H2O (R01213, EC 2.3.3.13). Catalysed by 2-isopropylmalate synthase: NSED_06260.
Oxaloacetate <=> Phosphoenolpyruvate. ATP + Oxaloacetate <=> ADP + Phosphoenolpyruvate + CO2 (R00341, EC 4.1.1.49). Catalysed by phosphoenolpyruvate carboxykinase (ATP): NSED_01890.
Ethanol <=> Acetaldehyde. Ethanol + NAD+ <=> Acetaldehyde + NADH + H+ (R00754, EC 1.1.1.1). Catalysed by alcohol dehydrogenase, propanol-preferring: NSED_06790, NSED_02630.
(R)-S-Lactoylglutathione <=> Methylglyoxal. (R)-S-Lactoylglutathione <=> Glutathione + Methylglyoxal (R02530, EC 4.4.1.5). Catalysed by lactoylglutathione lyase: NSED_04700.

This pathway is Pyruvate metabolism - Candidatus Nitrosopumilus sediminis.
KEGG pathway nir00620
Class: Metabolism > Carbohydrate metabolism
